Biotin metabolism in Drosophila erecta
Subsystem of Path2Models BMID000000140528, a genome-scale metabolic model of Drosophila erecta. It holds 5 reactions and 3 genes.
The model assigns no subsystems; reactions are grouped by the KEGG pathway of their KEGG reaction, so a group may be only a fragment of its pathway. Arrows are two-way because the pipeline did not curate directions.

1. Biotinyl-5'-AMP:apo-[carboxylase] ligase (AMP-forming), EC 6.3.4.10, 6.3.4.11, 6.3.4.15, 6.3.4.9
   H(+) + AMP + Holo-[carboxylase] <=> biotinyl-5'-AMP + Apo-[carboxylase]  (intracellular)
   Genes: Hcs [Dere_GG12849]

2. biotin:CoA ligase (AMP-forming), EC 6.2.1.11, 6.3.4.10, 6.3.4.11, 6.3.4.15, 6.3.4.9
   H(+) + ATP + biotin <=> diphosphate(3-) + biotinyl-5'-AMP  (intracellular)
   Genes: Hcs [Dere_GG12849]

3. glutaryl-[acp]-methyl-ester:malonyl-[acyl-carrier protein] C-acyltransferase (decarboxylating), EC 2.3.1.179, 2.3.1.41
   CO(2) + holo-[acyl-carrier protein] + 3-Ketopimeloyl-[acp] methyl ester <=> carboxyacetyl-[acyl-carrier protein] + Glutaryl-[acp] methyl ester  (intracellular)
   Genes: LOC6552782 [Dere_GG12975]

4. malonyl-[acyl-carrier protein]-methyl-ester:malonyl-[acyl-carrier protein] C-acyltransferase, EC 2.3.1.179, 2.3.1.41
   CO(2) + holo-[acyl-carrier protein] + 3-Ketoglutaryl-[acp] methyl ester <=> carboxyacetyl-[acyl-carrier protein] + Malonyl-[acp] methyl ester  (intracellular)
   Genes: LOC6552782 [Dere_GG12975]

5. N6-D-Biotinyl-L-lysine amidohydrolase, EC 3.5.1.12
   H2O + Biocytin <=> biotin + L-lysinium(1+)  (intracellular)
   Genes: vanin-like [Dere_GG17690]

Genes: Hcs, LOC6552782, vanin-like